Pathway: Sulfur metabolism - Streptococcus ilei I-P16
KEGG pathway sip00920
Organism: Streptococcus ilei I-P16 (Prokaryotes > Bacteria > Bacilli > Streptococcus)
The steps and any description are KEGG's general ones. This genome's genes are matched to them by orthology.
Class: Metabolism > Energy metabolism

Sulfur is an essential element for life and the metabolism of organic sulfur compounds plays an important role in the global sulfur cycle. Sulfur occurs in various oxidation states ranging from +6 in sulfate to -2 in sulfide (H2S). Sulfate reduction can occur in both an energy consuming assimilatory pathway and an energy producing dissimilatory pathway. The assimilatory pathway, which is found in a wide range of organisms, produces reduced sulfur compounds for the biosynthesis of S-containing amino acids and does not lead to direct excretion of sulfide. In the dissimilatory pathway, which is restricted to obligatory anaerobic bacterial and archaeal lineages, sulfate (or sulfur) is the terminal electron acceptor of the respiratory chain producing large quantities of inorganic sulfide. Both pathways start from the activation of sulfate by reaction with ATP to form adenylyl sulfate (APS). In the assimilatory pathway APS is converted to 3'-phosphoadenylyl sulfate (PAPS) and then reduced to sulfite, and sulfite is further reduced to sulfide by the assimilatory sulfite reductase. In the dissimilatory pathway APS is directly reduced to sulfite, and sulfite is further reduced to sulfide by the dissimilatory sulfite reductase. The capacity for oxidation of sulfur is quite widespread among bacteria and archaea, comprising phototrophs and chemolithoautotrophs. The SOX (sulfur-oxidation) system is a well-known sulfur oxidation pathway and is found in both photosynthetic and non-photosynthetic sulfur-oxidizing bacteria. Green sulfur bacteria and purple sulfur bacteria carry out anoxygenic photosynthesis with reduced sulfur compounds such as sulfide and elemental sulfur, as well as thiosulfate (in some species with the SOX system), as the electron donor for photoautotrophic growth. In some chemolithoautotrophic sulfur oxidizers (such as Thiobacillus denitrificans), it has been suggested that dissimilatory sulfur reduction enzymes operate in the reverse direction, forming a sulfur oxidation pathway from sulfite to APS and then to sulfate.

## Cysteine biosynthesis, serine => cysteine (module M00021, complete in this genome)
Step 1: L-Serine => O-Acetyl-L-serine. L-Serine + Acetyl-CoA <=> O-Acetyl-L-serine + CoA (R00586, EC 2.3.1.30). Catalysed by serine O-acetyltransferase: N597_07750.
Step 2: O-Acetyl-L-serine + Hydrogen sulfide => L-Cysteine. O-Acetyl-L-serine + Hydrogen sulfide <=> L-Cysteine + Acetate (R00897, EC 2.5.1.47). Catalysed by cysteine synthase: N597_01660.

## Further reactions
- 3'-Phosphoadenylyl sulfate => Adenylyl sulfate. 3'-Phosphoadenylyl sulfate + H2O <=> Adenylyl sulfate + Orthophosphate (R00508, EC 3.1.3.7). Catalysed by bifunctional oligoribonuclease and PAP phosphatase NrnA: N597_03650.
- O-Succinyl-L-homoserine + Hydrogen sulfide => Succinate + L-Homocysteine. O-Succinyl-L-homoserine + Hydrogen sulfide <=> L-Homocysteine + Succinate (R01288, EC 2.5.1.48). Catalysed by cystathionine gamma-synthase: N597_06670.
- L-Homoserine => O-Succinyl-L-homoserine. Succinyl-CoA + L-Homoserine <=> CoA + O-Succinyl-L-homoserine (R01777, EC 2.3.1.46). Catalysed by homoserine O-succinyltransferase/O-acetyltransferase: N597_03405.

## Compounds on the reference map, across all species
Acetate; Succinate; 3'-Phosphoadenylyl sulfate; Adenosine 3',5'-bisphosphate; Sulfate; L-Serine; Acetaldehyde; Sulfur; Sulfite; L-Cysteine; L-Homocysteine; Adenylyl sulfate; Taurine; L-Homoserine; Hydrogen sulfide; Thiosulfate; Methanethiol; Dimethyl sulfide; O-Acetyl-L-serine; O-Succinyl-L-homoserine; Trithionate; Tetrathionate; 2-(Methylthio)ethanesulfonate; S,S-Dimethyl-beta-propiothetin; 3-(Methylthio)propanoate; Dimethyl sulfone; Dimethyl sulfoxide; Methanesulfonic acid; Alkanesulfonate; S-Sulfanylglutathione; Polysulfide; 3-(Methylthio)propanoyl-CoA; 3-(Methylthio)acryloyl-CoA; Protein-trisulfide

## Modules complete in this genome
- Cysteine biosynthesis, serine => cysteine (M00021)

## Related pathways
- Glycine, serine and threonine metabolism; Cysteine and methionine metabolism; Methane metabolism; Other carbon fixation pathways
